Organism: Chlamydomonas reinhardtii
Source: MapMan bin assignment (PLAZA 5.0)

Genes assigned to this bin (1):
- CHLRE_10g424450v5 (uncharacterized protein)

MapMan bin: Protein translocation > mitochondrion > outer mitochondrion membrane TOM translocation system > component Tom40
Identifier: 23.2.1.6
Parent bin: Protein translocation > mitochondrion > outer mitochondrion membrane TOM translocation system
